CDP-diacylglycerol biosynthesis in Collimonas arenae

Class: Phospholipid metabolism. Proteins placed by automatic annotation (unreviewed entries).

Sub-pathway: CDP-diacylglycerol from sn-glycerol 3-phosphate
Step 3 of 3: phosphatidate cytidylyltransferase (EC 2.7.7.41). Genes: LT85_3425 (A0A0A1FCV1), CAter282_3127 (A0A127PSZ4)
  a 1,2-diacyl-sn-glycero-3-phosphate + CTP + H(+) = a CDP-1,2-diacyl-sn-glycerol + diphosphate [RHEA:16229]
